Organism: Noviherbaspirillum galbum. Proteins placed by automatic annotation (unreviewed entries).

Sub-pathway: XMP from IMP
Step 1 of 1: IMP dehydrogenase (EC 1.1.1.205). Genes: guaB (G3574_01520, A0A6B3SM35)
  IMP + NAD(+) + H2O = XMP + NADH + H(+) [RHEA:11708]

Pathway: XMP biosynthesis via de novo pathway (purine metabolism) in Noviherbaspirillum galbum.
